A KEGG organism pathway
Organism: Theropithecus gelada (gelada) (Eukaryotes > Animals > Mammals > Primates)
The steps and any description are KEGG's general ones. This genome's genes are matched to them by orthology.

[Interactions and regulation (reference wiring, genes placed by orthology)]
TLR4/TLR2 activates MYD88.
TLR4/TLR2 indirectly activates NOS2.
MYD88 activates IRAK1/IRAK4/112617260 [IRAK4].
IRAK1/IRAK4/112617260 [IRAK4] activates TRAF6.
TRAF6 activates the complex of TAB1/TAB2 + MAP3K7.
The complex of TAB1/TAB2 + MAP3K7 indirectly phosphorylates NFKBIB/NFKBIA.
NFKBIB/NFKBIA dissociates from NFKB1/RELA.
NFKB1/RELA induces expression of IL1A, IL1B, IL12A/IL12B and TNF.
NOS2 activates Nitric oxide.
IL4 indirectly inhibits NOS2.
IL10 indirectly inhibits NOS2.
C3 binds CR1.
CR1 indirectly activates PTGS2.
PTGS2 activates Prostaglandin E2.
C3 binds ITGAM/ITGB2.
ITGAM/ITGB2 indirectly activates PTGS2.
TGFB1/TGFB2/TGFB3 indirectly inhibits NOS2.
FCGR1A/FCGR2A/112609499 [FCGR3] indirectly activates MAPK14 group (MAPK14, MAPK13, MAPK11, MAPK12) and PTGS2.
MAPK14 group induces expression of NOS2 and IL12A/IL12B.
EEF1A1/EEF1A2 activates PTPN6.
PTPN6 inhibits MAPK3/MAPK1 and JAK1/JAK2 by dephosphorylation.
MAPK3/MAPK1 activates ELK1/112607111 [ELK1] and JUN by phosphorylation.
ELK1/112607111 [ELK1] induces expression of FOS.
JAK1/JAK2 activates STAT1 by phosphorylation.
STAT1 induces expression of NOS2, IL12A/IL12B and 112622042 [MHC2] group (112622042 [MHC2], 112622043 [MHC2], 112622088 [MHC2], 112622413 [MHC2], 112622414 [MHC2], 112622415 [MHC2], 112622416 [MHC2], 112622558 [MHC2], 112622838 [MHC2], 112622959 [MHC2], 112623006 [MHC2], 112623007 [MHC2], 112623510 [MHC2], 112623518 [MHC2], 112623519 [MHC2]).
N-Acylsphingosine inhibits PRKCB.
N-Acylsphingosine indirectly inhibits MAPK3/MAPK1.
PRKCB activates the complex of NCF2 + NCF4 + NCF1.
PRKCB activates MAPK3/MAPK1 by phosphorylation.
The complex of NCF2 + NCF4 + NCF1 dissociates from the complex of CYBB + CYBA.
IFNG binds the complex of IFNGR1 + IFNGR2.
The complex of IFNGR1 + IFNGR2 binds JAK1/JAK2.
The complex of IFNGR1 + IFNGR2 indirectly induces expression of MARCKSL1/112631068 [MARCKSL1].

[Genes]
NFKB1 (112624752): nuclear factor NF-kappa-B p105 subunit isoform X1 [K02580]
NFKBIB (112612950): NF-kappa-B inhibitor beta isoform X1 [K02581]
TNF (112622917): tumor necrosis factor [K03156]
TRAF6 (112607412): TNF receptor-associated factor 6 [K03175; EC 2.3.2.27]
EEF1A1 (112622072): elongation factor 1-alpha 1 isoform X1 [K03231]
EEF1A2 (112632447): elongation factor 1-alpha 2 [K03231]
C3 (112612406): complement C3 [K03990]
CR1 (112631312): complement receptor type 1 isoform X1 [K04011]
MAPK3 (112614214): mitogen-activated protein kinase 3 isoform X1 [K04371; EC 2.7.11.24]
MAPK1 (112632792): mitogen-activated protein kinase 1 isoform X1 [K04371; EC 2.7.11.24]
112607111: ETS domain-containing protein Elk-1-like isoform X1 [K04375]
ELK1 (112616509): ETS domain-containing protein Elk-1 isoform X1 [K04375]
FOS (112628560): proto-oncogene c-Fos isoform X1 [K04379]
IL1A (112604839): interleukin-1 alpha [K04383]
TAB1 (112633811): TGF-beta-activated kinase 1 and MAP3K7-binding protein 1 isoform X1 [K04403]
TAB2 (112622975): TGF-beta-activated kinase 1 and MAP3K7-binding protein 2 [K04404]
MAP3K7 (112622899): mitogen-activated protein kinase kinase kinase 7 isoform X1 [K04427; EC 2.7.11.25]
MAPK14 (112622701): mitogen-activated protein kinase 14 isoform X1 [K04441; EC 2.7.11.24]
MAPK13 (112623522): mitogen-activated protein kinase 13 isoform X1 [K04441; EC 2.7.11.24]
MAPK11 (112633066): mitogen-activated protein kinase 11 [K04441; EC 2.7.11.24]
MAPK12 (112633654): mitogen-activated protein kinase 12 isoform X1 [K04441; EC 2.7.11.24]
JAK2 (112608270): tyrosine-protein kinase JAK2 isoform X1 [K04447; EC 2.7.10.2]
JUN (112619625): transcription factor AP-1 [K04448]
IL1B (112604696): interleukin-1 beta isoform X1 [K04519]
IFNG (112634767): interferon gamma [K04687]
MYD88 (112618384): myeloid differentiation primary response protein MyD88 isoform X1 [K04729]
IRAK1 (112615074): interleukin-1 receptor-associated kinase 1 isoform X1 [K04730; EC 2.7.11.1]
112617260: interleukin-1 receptor-associated kinase 4 [K04733; EC 2.7.11.1]
IRAK4 (112617282): interleukin-1 receptor-associated kinase 4 [K04733; EC 2.7.11.1]
NFKBIA (112628601): NF-kappa-B inhibitor alpha [K04734]
RELA (112605794): transcription factor p65 isoform X1 [K04735]
IFNGR1 (112622388): interferon gamma receptor 1 isoform X1 [K05132]
IFNGR2 (112620311): interferon gamma receptor 2 [K05133]
IL12A (112619066): interleukin-12 subunit alpha isoform X1 [K05406]
IL12B (112626411): interleukin-12 subunit beta [K05425]
IL4 (112626412): interleukin-4 isoform X1 [K05430]
IL10 (112636140): interleukin-10 [K05443]
PTPN6 (112635581): tyrosine-protein phosphatase non-receptor type 6 isoform X1 [K05697; EC 3.1.3.48]
ITGB1 (112631395): integrin beta-1 [K05719]
ITGAM (112614145): integrin alpha-M isoform X1 [K06461]
112609499: low affinity immunoglobulin gamma Fc region receptor III isoform X1 [K06463]
ITGB2 (112621829): integrin beta-2 isoform X1 [K06464]
FCGR2A (112609477): low affinity immunoglobulin gamma Fc region receptor II-a isoform X1 [K06472]
ITGA4 (112636662): integrin alpha-4 isoform X1 [K06483]
FCGR1A (112618558): high affinity immunoglobulin gamma Fc receptor I [K06498]
112622042: MHC class II antigen [K06752]
112622043: MHC class II antigen [K06752]
112622088: MHC class II antigen [K06752]
112622413: MHC class II antigen [K06752]
112622414: MHC class II antigen [K06752]
112622415: MHC class II antigen [K06752]
112622416: MHC class II antigen [K06752]
112622558: MHC class II antigen [K06752]
112622838: MHC class II antigen [K06752]
112622959: MHC class II antigen [K06752]
112623006: MHC class II antigen [K06752]
112623007: MHC class II antigen [K06752]
112623510: MHC class II antigen [K06752]
112623518: MHC class II antigen [K06752]
112623519: MHC class II antigen [K06752]
CYBA (112613954): cytochrome b-245, alpha polypeptide [K08009]
NCF2 (112619244): neutrophil cytosolic factor 2 [K08010]
NCF1 (112620652): neutrophil cytosolic factor 1 [K08011]
NCF4 (112632940): neutrophil cytosolic factor 4 [K08012]
TLR2 (112624698): toll-like receptor 2 [K10159]
TLR4 (112608006): toll-like receptor 4 [K10160]
JAK1 (112620491): tyrosine-protein kinase JAK1 isoform X1 [K11217; EC 2.7.10.2]
STAT1 (112635950): signal transducer and activator of transcription 1-alpha/beta isoform X1 [K11220]
PTGS2 (112611851): prostaglandin G/H synthase 2 [K11987; EC 1.14.99.1]
NOS2 (112609895): nitric oxide synthase, inducible [K13241; EC 1.14.13.39]
TGFB1 (112612158): transforming growth factor beta-1 isoform X1 [K13375]
TGFB2 (112636300): transforming growth factor beta-2 isoform X1 [K13376]
TGFB3 (112629301): transforming growth factor beta-3 [K13377]
MARCKSL1 (112612637): MARCKS-related protein [K13536]
112631068: MARCKS-related protein [K13536]
PRKCB (112614190): protein kinase C beta type isoform X1 [K19662; EC 2.7.11.13]
CYBB (112615360): NADPH oxidase 2 [K21421; EC 1.-.-.-]

The pathway described above: Leishmaniasis - Theropithecus gelada (gelada)
KEGG pathway tge05140
Class: Human Diseases > Infectious disease: parasitic
